Organism: Pedobacter duraquae. Proteins placed by automatic annotation (unreviewed entries).

Other members. Genes: efp (CLV32_4447, A0A4R6ICI1), efp (CLV32_3371, A0A4R6IGA5)

Pathway: polypeptide chain elongation (protein biosynthesis) in Pedobacter duraquae.
